A KEGG organism pathway
Organism: Bacillus weihaiensis (Prokaryotes > Bacteria > Bacilli > Bacillus)
Projected from a reference pathway through KEGG orthologs, so not all of it need apply to this organism.

## Reaction sequence 1
(1) Acetyl-CoA + Oxaloacetate <=> Citrate. Citrate + CoA <=> Acetyl-CoA + H2O + Oxaloacetate (R00351, EC 2.3.3.1, 2.3.3.5). Catalysed by citrate synthase: A9C19_04770.
(2) Citrate <=> Isocitrate. Citrate <=> cis-Aconitate + H2O (R01325, EC 4.2.1.3). Catalysed by aconitate hydratase: A9C19_10280. Then: Isocitrate <=> cis-Aconitate + H2O (R01900, EC 4.2.1.3). Catalysed by aconitate hydratase: A9C19_10280. Alternatively: Citrate <=> Isocitrate (R01324, EC 4.2.1.3). Catalysed by aconitate hydratase: A9C19_10280.
(3) Isocitrate => 2-Oxoglutarate. Isocitrate + NADP+ <=> Oxalosuccinate + NADPH + H+ (R01899, EC 1.1.1.42). Catalysed by isocitrate dehydrogenase: A9C19_04775. Then: Oxalosuccinate <=> 2-Oxoglutarate + CO2 (R00268, EC 1.1.1.42). Catalysed by isocitrate dehydrogenase: A9C19_04775. Alternatively: Isocitrate + NADP+ <=> 2-Oxoglutarate + CO2 + NADPH + H+ (R00267, EC 1.1.1.42). Catalysed by isocitrate dehydrogenase: A9C19_04775.
(4) 2-Oxoglutarate + Enzyme N6-(lipoyl)lysine => [Dihydrolipoyllysine-residue succinyltransferase] S-succinyldihydrolipoyllysine. 2-Oxoglutarate + Thiamin diphosphate <=> 3-Carboxy-1-hydroxypropyl-ThPP + CO2 (R00621, EC 1.2.4.2). Catalysed by 2-oxoglutarate dehydrogenase E1 component: A9C19_08300. Then: 3-Carboxy-1-hydroxypropyl-ThPP + Enzyme N6-(lipoyl)lysine <=> [Dihydrolipoyllysine-residue succinyltransferase] S-succinyldihydrolipoyllysine + Thiamin diphosphate (R03316, EC 1.2.4.2). Catalysed by 2-oxoglutarate dehydrogenase E1 component: A9C19_08300. Alternatively: 2-Oxoglutarate + Enzyme N6-(lipoyl)lysine <=> [Dihydrolipoyllysine-residue succinyltransferase] S-succinyldihydrolipoyllysine + CO2 (R01700, EC 1.2.4.2). Catalysed by 2-oxoglutarate dehydrogenase E1 component: A9C19_08300.
(5) [Dihydrolipoyllysine-residue succinyltransferase] S-succinyldihydrolipoyllysine <=> Succinyl-CoA + Enzyme N6-(dihydrolipoyl)lysine. Succinyl-CoA + Enzyme N6-(dihydrolipoyl)lysine <=> CoA + [Dihydrolipoyllysine-residue succinyltransferase] S-succinyldihydrolipoyllysine (R02570, EC 2.3.1.61). Catalysed by 2-oxoglutarate dehydrogenase E2 component (dihydrolipoamide succinyltransferase): A9C19_08305.
(6) Enzyme N6-(dihydrolipoyl)lysine <=> Enzyme N6-(lipoyl)lysine. Enzyme N6-(dihydrolipoyl)lysine + NAD+ <=> Enzyme N6-(lipoyl)lysine + NADH + H+ (R07618, EC 1.8.1.4). Catalysed by dihydrolipoyl dehydrogenase: A9C19_11990, A9C19_06760.
  Alternative to steps 4-5: 2-Oxoglutarate <=> Succinyl-CoA. 2 Reduced ferredoxin + Succinyl-CoA + CO2 + 2 H+ <=> 2 Oxidized ferredoxin + 2-Oxoglutarate + CoA (R01197, EC 1.2.7.11, 1.2.7.3). Catalysed by 2-oxoglutarate/2-oxoacid ferredoxin oxidoreductase subunit alpha: A9C19_10700; 2-oxoglutarate/2-oxoacid ferredoxin oxidoreductase subunit beta: A9C19_10695.
(7) Succinyl-CoA <=> Succinate. ATP + Succinate + CoA <=> ADP + Orthophosphate + Succinyl-CoA (R00405, EC 6.2.1.5). Catalysed by succinyl-CoA synthetase alpha subunit: A9C19_11175; succinyl-CoA synthetase beta subunit: A9C19_11180.
(8) Succinate <=> Fumarate. Quinone + Succinate <=> Hydroquinone + Fumarate (R02164, EC 1.3.5.1). Catalysed by succinate dehydrogenase flavoprotein subunit: A9C19_05020; succinate dehydrogenase iron-sulfur subunit: A9C19_05025; succinate dehydrogenase cytochrome b subunit: A9C19_05015.
(9) Fumarate <=> (S)-Malate. (S)-Malate <=> Fumarate + H2O (R01082, EC 4.2.1.2). Catalysed by fumarate hydratase, class I: A9C19_17260; fumarate hydratase, class II: A9C19_02665.
(10) (S)-Malate => Oxaloacetate. (S)-Malate + NAD+ <=> Oxaloacetate + NADH + H+ (R00342, EC 1.1.1.37). Catalysed by malate dehydrogenase: A9C19_04780. Alternatively: (S)-Malate + Quinone <=> Oxaloacetate + Hydroquinone (R00361, EC 1.1.5.4). Catalysed by malate dehydrogenase (quinone): A9C19_13255.

## Reaction sequence 2
(1) Pyruvate + Thiamin diphosphate => 2-(alpha-Hydroxyethyl)thiamine diphosphate. Pyruvate + Thiamin diphosphate <=> 2-(alpha-Hydroxyethyl)thiamine diphosphate + CO2 (R00014, EC 1.2.4.1). Catalysed by pyruvate dehydrogenase E1 component subunit alpha: A9C19_12005; pyruvate dehydrogenase E1 component subunit beta: A9C19_12000.
(2) 2-(alpha-Hydroxyethyl)thiamine diphosphate + Enzyme N6-(lipoyl)lysine <=> [Dihydrolipoyllysine-residue acetyltransferase] S-acetyldihydrolipoyllysine + Thiamin diphosphate (R03270, EC 1.2.4.1). Catalysed by pyruvate dehydrogenase E1 component subunit alpha: A9C19_12005; pyruvate dehydrogenase E1 component subunit beta: A9C19_12000.
(3) [Dihydrolipoyllysine-residue acetyltransferase] S-acetyldihydrolipoyllysine <=> Acetyl-CoA + Enzyme N6-(dihydrolipoyl)lysine. Acetyl-CoA + Enzyme N6-(dihydrolipoyl)lysine <=> CoA + [Dihydrolipoyllysine-residue acetyltransferase] S-acetyldihydrolipoyllysine (R02569, EC 2.3.1.12). Catalysed by pyruvate dehydrogenase E2 component (dihydrolipoyllysine-residue acetyltransferase): A9C19_11995.
  Alternative to steps 1-3: Pyruvate => Acetyl-CoA. Pyruvate + CoA + NAD+ <=> Acetyl-CoA + CO2 + NADH + H+ (R00209, EC 1.2.1.104). Catalysed by pyruvate dehydrogenase E1 component subunit alpha: A9C19_12005; pyruvate dehydrogenase E1 component subunit beta: A9C19_12000; dihydrolipoyl dehydrogenase: A9C19_11990, A9C19_06760; pyruvate dehydrogenase E2 component (dihydrolipoyllysine-residue acetyltransferase): A9C19_11995. Alternatively: 2 Reduced ferredoxin + Acetyl-CoA + CO2 + 2 H+ <=> 2 Oxidized ferredoxin + Pyruvate + CoA (R01196, EC 1.2.7.11). Catalysed by 2-oxoglutarate/2-oxoacid ferredoxin oxidoreductase subunit alpha: A9C19_10700; 2-oxoglutarate/2-oxoacid ferredoxin oxidoreductase subunit beta: A9C19_10695.
(4) Enzyme N6-(dihydrolipoyl)lysine <=> Enzyme N6-(lipoyl)lysine. Reaction R07618 (A9C19_11990, A9C19_06760), as in step 6 of reaction sequence 1.

## Further reactions
  Oxaloacetate => Phosphoenolpyruvate. ATP + Oxaloacetate <=> ADP + Phosphoenolpyruvate + CO2 (R00341, EC 4.1.1.49). Catalysed by phosphoenolpyruvate carboxykinase (ATP): A9C19_04135.

## Compounds on the reference map, across all species
Pyruvate; Acetyl-CoA; 2-Oxoglutarate; Oxaloacetate; Succinate; Thiamin diphosphate; Phosphoenolpyruvate; Succinyl-CoA; Fumarate; (S)-Malate; Citrate; Isocitrate; cis-Aconitate; 2-(alpha-Hydroxyethyl)thiamine diphosphate; Oxalosuccinate; 3-Carboxy-1-hydroxypropyl-ThPP; Enzyme N6-(lipoyl)lysine; Enzyme N6-(dihydrolipoyl)lysine; [Dihydrolipoyllysine-residue succinyltransferase] S-succinyldihydrolipoyllysine; [Dihydrolipoyllysine-residue acetyltransferase] S-acetyldihydrolipoyllysine

This pathway is Citrate cycle (TCA cycle) - Bacillus weihaiensis.
KEGG pathway bwh00020
Class: Metabolism > Carbohydrate metabolism

The citrate cycle (TCA cycle, Krebs cycle) is an important aerobic pathway for the final steps of the oxidation of carbohydrates and fatty acids. The cycle starts with acetyl-CoA, the activated form of acetate, derived from glycolysis and pyruvate oxidation for carbohydrates and from beta oxidation of fatty acids. The two-carbon acetyl group in acetyl-CoA is transferred to the four-carbon compound of oxaloacetate to form the six-carbon compound of citrate. In a series of reactions two carbons in citrate are oxidized to CO2 and the reaction pathway supplies NADH for use in the oxidative phosphorylation and other metabolic processes. The pathway also supplies important precursor metabolites including 2-oxoglutarate. At the end of the cycle the remaining four-carbon part is transformed back to oxaloacetate. According to the genome sequence data, many organisms seem to lack genes for the full cycle, but contain genes for specific segments.

## Modules complete in this genome
  Citrate cycle, first carbon oxidation, oxaloacetate => 2-oxoglutarate (M00010)
  Citrate cycle, second carbon oxidation, 2-oxoglutarate => oxaloacetate (M00011)
  Gluconeogenesis, oxaloacetate => fructose-6P (M00003)
  Citrate cycle (TCA cycle, Krebs cycle) (M00009)
  Pyruvate oxidation, pyruvate => acetyl-CoA (M00307)

## Related pathways
  Glycolysis / Gluconeogenesis; Ascorbate and aldarate metabolism; Fatty acid biosynthesis; Fatty acid degradation; Oxidative phosphorylation; Arginine biosynthesis; Alanine, aspartate and glutamate metabolism; Valine, leucine and isoleucine degradation; Tyrosine metabolism; D-Amino acid metabolism; Glyoxylate and dicarboxylate metabolism
